L-threonine biosynthesis in Motilibacter rhizosphaerae

Class: Amino-acid biosynthesis. Proteins placed by automatic annotation (unreviewed entries).

Sub-pathway: L-threonine from L-aspartate
Step 1 of 5: aspartate kinase (EC 2.7.2.4). Genes: EV189_1034 (A0A4Q7NX42)
  L-aspartate + ATP = 4-phospho-L-aspartate + ADP [RHEA:23776]
Step 2 of 5: aspartate-semialdehyde dehydrogenase (EC 1.2.1.11). Genes: asd (EV189_1035, A0A4Q7NX11)
  L-aspartate 4-semialdehyde + phosphate + NADP(+) = 4-phospho-L-aspartate + NADPH + H(+) [RHEA:24284]
Step 3 of 5: homoserine dehydrogenase (EC 1.1.1.3). Genes: EV189_2540 (A0A4Q7NPX5)
  L-homoserine + NAD(+) = L-aspartate 4-semialdehyde + NADH + H(+) [RHEA:15757]
  L-homoserine + NADP(+) = L-aspartate 4-semialdehyde + NADPH + H(+) [RHEA:15761]
Step 4 of 5: homoserine kinase (EC 2.7.1.39). Genes: thrB (EV189_2537, A0A4Q7NPB5)
  L-homoserine + ATP = O-phospho-L-homoserine + ADP + H(+) [RHEA:13985]
Step 5 of 5: threonine synthase (EC 4.2.3.1). Genes: EV189_2538 (A0A4Q7NQ48)
  O-phospho-L-homoserine + H2O = L-threonine + phosphate [RHEA:10840]
